# One carbon pool by folate - Anaerocolumna cellulosilytica
KEGG pathway acel00670
Organism: Anaerocolumna cellulosilytica (Prokaryotes > Bacteria > Clostridia > Anaerocolumna)
The steps and any description are KEGG's general ones. This genome's genes are matched to them by orthology.
Class: Metabolism > Metabolism of cofactors and vitamins

## C1-unit interconversion, prokaryotes (module M00140, complete in this genome)
1) Tetrahydrofolate <=> 5,10-Methylenetetrahydrofolate. 5,10-Methylenetetrahydrofolate + Glycine + H2O <=> Tetrahydrofolate + L-Serine (R00945, EC 2.1.2.1). Catalysed by glycine hydroxymethyltransferase: acsn021_12070.
2) 5,10-Methylenetetrahydrofolate <=> 5,10-Methenyltetrahydrofolate. 5,10-Methylenetetrahydrofolate + NADP+ <=> 5,10-Methenyltetrahydrofolate + NADPH (R01220, EC 1.5.1.5). Catalysed by methylenetetrahydrofolate dehydrogenase (NADP+) / methenyltetrahydrofolate cyclohydrolase: folD (acsn021_26920).
3) 5,10-Methenyltetrahydrofolate <=> 10-Formyltetrahydrofolate. 5,10-Methenyltetrahydrofolate + H2O <=> 10-Formyltetrahydrofolate + H+ (R01655, EC 3.5.4.9). Catalysed by methylenetetrahydrofolate dehydrogenase (NADP+) / methenyltetrahydrofolate cyclohydrolase: folD.
4) 10-Formyltetrahydrofolate <=> Tetrahydrofolate. Tetrahydrofolate + Formate + ATP <=> ADP + Orthophosphate + 10-Formyltetrahydrofolate (R00943, EC 6.3.4.3). Catalysed by formate--tetrahydrofolate ligase: acsn021_27090.

## Further reactions
- 5-Methyltetrahydrofolate <=> Tetrahydrofolate. 5-Methyltetrahydrofolate + L-Homocysteine <=> Tetrahydrofolate + L-Methionine (R00946, EC 2.1.1.13). Catalysed by 5-methyltetrahydrofolate--homocysteine methyltransferase: acsn021_12790; methionine synthase / methylenetetrahydrofolate reductase (NADH): acsn021_12760.
- 5,10-Methylenetetrahydrofolate <=> Dihydrofolate. dUMP + 5,10-Methylenetetrahydrofolate <=> Dihydrofolate + dTMP (R02101, EC 2.1.1.45). Catalysed by thymidylate synthase: thyA1 (acsn021_34710).
- Dihydrofolate <=> Tetrahydrofolate. Tetrahydrofolate + NAD+ <=> Dihydrofolate + NADH + H+ (R00936, EC 1.5.1.3). Catalysed by dihydrofolate reductase: acsn021_34700; dihydrofolate reductase (trimethoprim resistance protein): acsn021_21150.
- Dihydrofolate <=> Tetrahydrofolate. Tetrahydrofolate + NADP+ <=> Dihydrofolate + NADPH + H+ (R00939, EC 1.5.1.3). Catalysed by dihydrofolate reductase: acsn021_34700; dihydrofolate reductase (trimethoprim resistance protein): acsn021_21150.
- 5,10-Methylenetetrahydrofolate => 5-Methyltetrahydrofolate. 5-Methyltetrahydrofolate + NAD+ <=> 5,10-Methylenetetrahydrofolate + NADH + H+ (R07168, EC 1.5.1.54). Catalysed by methionine synthase / methylenetetrahydrofolate reductase (NADH): acsn021_12760.
- Folinic acid => 5,10-Methenyltetrahydrofolate. ATP + Folinic acid + H+ <=> ADP + Orthophosphate + 5,10-Methenyltetrahydrofolate (R02301, EC 6.3.3.2). Catalysed by 5-formyltetrahydrofolate cyclo-ligase: acsn021_29120.
- 5,10-Methenyltetrahydrofolate => Tetrahydrofolate. 5'-Phosphoribosylglycinamide + 5,10-Methenyltetrahydrofolate + H2O <=> 5'-Phosphoribosyl-N-formylglycinamide + Tetrahydrofolate (R04326, EC 2.1.2.2). Catalysed by phosphoribosylglycinamide formyltransferase 1: PurN (acsn021_10230).
- 10-Formyltetrahydrofolate => Tetrahydrofolate. L-Methionyl-tRNA + 10-Formyltetrahydrofolate <=> Tetrahydrofolate + N-Formylmethionyl-tRNA (R03940, EC 2.1.2.9). Catalysed by methionyl-tRNA formyltransferase: fmt (acsn021_28550).
- 10-Formyltetrahydrofolate <=> Tetrahydrofolate. 10-Formyltetrahydrofolate + 5'-Phosphoribosylglycinamide <=> Tetrahydrofolate + 5'-Phosphoribosyl-N-formylglycinamide (R04325, EC 2.1.2.2). Catalysed by phosphoribosylglycinamide formyltransferase 1: PurN.
- 10-Formyltetrahydrofolate <=> Tetrahydrofolate. 10-Formyltetrahydrofolate + 1-(5'-Phosphoribosyl)-5-amino-4-imidazolecarboxamide <=> Tetrahydrofolate + 1-(5'-Phosphoribosyl)-5-formamido-4-imidazolecarboxamide (R04560, EC 2.1.2.3). Catalysed by phosphoribosylaminoimidazolecarboxamide formyltransferase / IMP cyclohydrolase: purH (acsn021_38130).
- Folate => Tetrahydrofolate. Tetrahydrofolate + 2 NAD+ <=> Folate + 2 NADH + 2 H+ (R00937, EC 1.5.1.3). Catalysed by dihydrofolate reductase: acsn021_34700; dihydrofolate reductase (trimethoprim resistance protein): acsn021_21150.
- Folate => Tetrahydrofolate. Tetrahydrofolate + 2 NADP+ <=> Folate + 2 NADPH + 2 H+ (R00940, EC 1.5.1.3). Catalysed by dihydrofolate reductase: acsn021_34700; dihydrofolate reductase (trimethoprim resistance protein): acsn021_21150.
- Folate <=> Dihydrofolate. Dihydrofolate + NAD+ <=> Folate + NADH + H+ (R02235, EC 1.5.1.3). Catalysed by dihydrofolate reductase: acsn021_34700; dihydrofolate reductase (trimethoprim resistance protein): acsn021_21150.
- Folate <=> Dihydrofolate. Dihydrofolate + NADP+ <=> Folate + NADPH + H+ (R02236, EC 1.5.1.3). Catalysed by dihydrofolate reductase: acsn021_34700; dihydrofolate reductase (trimethoprim resistance protein): acsn021_21150.

## Modules complete in this genome
- C1-unit interconversion, prokaryotes (M00140)
